Tricarboxylic acid cycle in Caldicoprobacter faecalis

Class: Carbohydrate metabolism. Proteins placed by automatic annotation (unreviewed entries).

Other members. Genes: SAMN05444406_12214 (A0A1I5X5C0)
